EMBL GEMs Mycobacterium kubicae CIP 106428: Murein Biosynthesis
Organism: Mycobacterium kubicae CIP 106428
3 reactions and 2 genes.
The model file names no subsystems; reactions are grouped by the subsystem or pathway that their identifiers have in BiGG, VMH, KEGG or MetaCyc, so a group may be only a fragment of its pathway.

- 2 Undecaprenyl-diphospho-N-acetylmuramoyl-(N-acetylglucosamine)-L-ala-D-glu-meso-2,6-diaminopimeloyl-D-ala-D-ala [cytosol] → 2 H+ [cytosol] + 2 Undecaprenyl diphosphate [cytosol] + Two linked disacharide pentapeptide murein units (uncrosslinked, middle of chain) [periplasm]. Murein polymerizing transglycosylase, encoded by WP_085074437.1.
- H2O + Two linked disacharide pentapeptide murein units (uncrosslinked, middle of chain) → D-Alanine + Two linked disacharide pentapeptide and tetrapeptide murein units (uncrosslinked, middle of chain) in the periplasm. Murein D,D-carboxypeptidase (murein5p5p) (periplasm) (EC 3.4.16.4), encoded by WP_085074722.1.
- H2O + Two linked disacharide pentapeptide and tetrapeptide murein units (uncrosslinked, middle of chain) → D-Alanine + Two linked disacharide tetrapeptide murein units (uncrosslinked, middle of chain) in the periplasm. Murein D,D-carboxypeptidase (murein5p4p) (periplasm) (EC 3.4.16.4), encoded by WP_085074722.1.